PpGpp biosynthesis in Dichelobacter nodosus VCS1703A

Class: Purine metabolism. Proteins placed by automatic annotation (unreviewed entries).

Sub-pathway: ppGpp from GDP
Step 1 of 1: guanosine-3',5'-bis(diphosphate) 3'-diphosphatase (EC 3.1.7.2). Genes: spoT (DNO_1020, A5EXW7)
  guanosine 3',5'-bis(diphosphate) + H2O = GDP + diphosphate + H(+) [RHEA:14253]
